A KEGG organism pathway
Organism: Aliarcobacter lanthieri (Prokaryotes > Bacteria > Campylobacterota > Aliarcobacter)
Derived from the reference map by orthology, which does not show that the pathway is active here.

Genes:
  secY (ALANTH_0765): preprotein translocase SecYEG, SecY subunit [K03076]
  secE (ALANTH_1817): preprotein translocase SecYEG, SecE subunit [K03073]
  secG (ALANTH_2178): preprotein translocase SecYEG, SecG subunit [K03075]
  secD (ALANTH_0445): protein-export membrane protein SecD [K03072]
  secF (ALANTH_0446): protein-export membrane protein SecF [K03074]
  yajC (ALANTH_0444): preprotein translocase subunit YajC [K03210]
  oxaA (ALANTH_0698): membrane protein insertase, YidC/Oxa1 family [K03217]
  secA (ALANTH_0985): preprotein translocase, SecA subunit [K03070; EC 7.4.2.8]
  ffh (ALANTH_1899): signal recognition particle protein [K03106; EC 3.6.5.4]
  srpB (ALANTH_0007): bacterial signal recognition particle RNA (4.5S RNA) [K01983]
  ftsY (ALANTH_1050): cell division protein FtsY [K03110]
  ALANTH_2059: twin arginine translocation system, TatA/E family protein [K03116]
  tatB (ALANTH_1337): twin arginine translocation system, TatB protein [K03117]
  tatC (ALANTH_1338): twin arginine translocation system, TatC protein [K03118]
  lepB (ALANTH_0650): leader peptidase (signal peptidase I) [K03100; EC 3.4.21.89]
  lspA (ALANTH_0185): prolipoprotein signal peptidase II [K03101; EC 3.4.23.36]

This pathway is Protein export - Aliarcobacter lanthieri.
KEGG pathway alan03060
Class: Genetic Information Processing > Folding, sorting and degradation

The protein export is the active transport of proteins from the cytoplasm to the exterior of the cell, or to the periplasmic compartment in Gram-negative bacteria. The sec dependent pathway is the general protein export system that transports newly synthesized proteins into or across the cell membrane. The translocation channel is formed from a conserved trimeric membrane protein complex, called the Sec61/SecY complex. The twin-arginine translocation (Tat) pathway is another protein transport system that transports folded proteins in bacteria, archaea, and chloroplasts. Many Tat systems comprise three functionally different membrane proteins, TatA, TatB, and TatC, but TatA and TatE seem to have overlapping functions, with TatA having by far the more important role.
